L-histidine biosynthesis in Lentzea fradiae

Class: Amino-acid biosynthesis. Proteins placed by automatic annotation (unreviewed entries).

Sub-pathway: L-histidine from 5-phospho-alpha-D-ribose 1-diphosphate
Step 1 of 9: ATP phosphoribosyltransferase (EC 2.4.2.17). Genes: hisG (SAMN05216553_10180, A0A1G7K4C5)
  1-(5-phospho-beta-D-ribosyl)-ATP + diphosphate = 5-phospho-alpha-D-ribose 1-diphosphate + ATP [RHEA:18473]
Step 2 of 9: phosphoribosyl-ATP diphosphatase (EC 3.6.1.31). Genes: hisE (SAMN05216553_10179, A0A1G7K4G1)
  1-(5-phospho-beta-D-ribosyl)-ATP + H2O = 1-(5-phospho-beta-D-ribosyl)-5'-AMP + diphosphate + H(+) [RHEA:22828]
Step 3 of 9: phosphoribosyl-AMP cyclohydrolase (EC 3.5.4.19); phosphoribosyl-ATP diphosphatase (EC 3.6.1.31). Genes: hisI (SAMN05216553_1079, A0A1G7T4X3)
  1-(5-phospho-beta-D-ribosyl)-5'-AMP + H2O = 1-(5-phospho-beta-D-ribosyl)-5-[(5-phospho-beta-D-ribosylamino)methylideneamino]imidazole-4-carboxamide [RHEA:20049]
  1-(5-phospho-beta-D-ribosyl)-ATP + H2O = 1-(5-phospho-beta-D-ribosyl)-5'-AMP + diphosphate + H(+) [RHEA:22828]
Step 4 of 9: 1-(5-phosphoribosyl)-5-[(5-phosphoribosylamino)methylideneamino]imidazole-4-carboxamide isomerase (EC 5.3.1.16). Genes: hisA (SAMN05216553_10714, A0A1G7T511)
  1-(5-phospho-beta-D-ribosyl)-5-[(5-phospho-beta-D-ribosylamino)methylideneamino]imidazole-4-carboxamide = 5-[(5-phospho-1-deoxy-D-ribulos-1-ylimino)methylamino]-1-(5-phospho-beta-D-ribosyl)imidazole-4-carboxamide [RHEA:15469]
Step 5 of 9: imidazole glycerol-phosphate synthase (EC 4.3.2.10). Genes: hisF (SAMN05216553_10711, A0A1G7T6Q2)
  5-[(5-phospho-1-deoxy-D-ribulos-1-ylimino)methylamino]-1-(5-phospho-beta-D-ribosyl)imidazole-4-carboxamide + L-glutamine = D-erythro-1-(imidazol-4-yl)glycerol 3-phosphate + 5-amino-1-(5-phospho-beta-D-ribosyl)imidazole-4-carboxamide + L-glutamate + H(+) [RHEA:24793]
Step 5 of 9: imidazole glycerol-phosphate synthase (EC 4.3.2.10); glutaminase (EC 3.5.1.2). Genes: hisH (SAMN05216553_10715, A0A1G7T4U0)
  5-[(5-phospho-1-deoxy-D-ribulos-1-ylimino)methylamino]-1-(5-phospho-beta-D-ribosyl)imidazole-4-carboxamide + L-glutamine = D-erythro-1-(imidazol-4-yl)glycerol 3-phosphate + 5-amino-1-(5-phospho-beta-D-ribosyl)imidazole-4-carboxamide + L-glutamate + H(+) [RHEA:24793]
  L-glutamine + H2O = L-glutamate + NH4(+) [RHEA:15889]
Step 6 of 9: imidazoleglycerol-phosphate dehydratase (EC 4.2.1.19). Genes: hisB (SAMN05216553_10723, A0A1G7T7E0)
  D-erythro-1-(imidazol-4-yl)glycerol 3-phosphate = 3-(imidazol-4-yl)-2-oxopropyl phosphate + H2O [RHEA:11040]
Step 7 of 9: histidinol-phosphate transaminase (EC 2.6.1.9). Genes: hisC (SAMN05216553_10724, A0A1G7T642)
  L-histidinol phosphate + 2-oxoglutarate = 3-(imidazol-4-yl)-2-oxopropyl phosphate + L-glutamate [RHEA:23744]
Step 8 of 9: histidinol-phosphatase (EC 3.1.3.15). Genes: SAMN05216553_104137 (A0A1G7PXZ2)
  L-histidinol phosphate + H2O = L-histidinol + phosphate [RHEA:14465]
Step 9 of 9: histidinol dehydrogenase (EC 1.1.1.23). Genes: hisD (SAMN05216553_10725, A0A1G7T5I6)
  L-histidinol + 2 NAD(+) + H2O = L-histidine + 2 NADH + 3 H(+) [RHEA:20641]
